pyrimidine deoxyribonucleotide phosphorylation

Organism: Oropetium thomaeum
Source: OthomaeumCyc enzyme list, placed on PMN pathways by enzyme name (computationally predicted pathway/genome database)

Identifier: PWY-7197
Pathway class: Metabolic Clusters; Pyrimidine Nucleotide Salvage
Part of: superpathway of pyrimidine deoxyribonucleoside salvage
Evidence in the reference record: experimental

Summary (from the reference record of this pathway):
General Background Deoxyribonucleotides are synthesised de novo at the diphosphate level through reduction of the 2’-hydroxyl group of the corresponding ribonucleotides (see pyrimidine deoxyribonucleotides de novo biosynthesis I). This reduction is mediated by the key enzyme ribonucleoside-diphosphate reductase. The de novo synthesis of ribonucleotides is very expensive, and organisms have adapted to salvage potential precursors from their environment. Since nucleotides can not be imported into the cell due to the negative charge of the phosphate groups, salvage is limited to free bases and nucleosides. Salvage is very important for many types of organisms and cells. It has been shown that in quiescent or terminally differentiated mammalian cells, resting in the G0 phase, ribonucleotide reductase is not produced due to a block during transcription and the cells rely on salvage for deoxyribonucleotides for DNA repair [PMID 3044582, 1696835]. Similarly, the salvage pathway is the sole provider of deoxyribonucleotides to be used in DNA repair or mitochondrial DNA replication in G1 cells. Studies with the plant Arabidopsis thaliana showed that uracil salvage is necessary for early development [PMID 19563437] and that uridine salvage plays a crucial role in photoassimilate allocation and partioning [PMID 21828290]. The deoxyribonucleosides enter through the cell membrane by facilitated diffusion via a low affinity, high capacity, non-concentrative nucleoside carrier protein with a wide specificity, possessed by almost all animal cells [PMID 3048401]. The next step in the salvage pathway is the phosphorylation of the nucleosides to monophosphates. Once phosphorylation occurs, the nucleotides are trapped intracellularly due to their negative charge. About This Pathway As shown in the pathway pyrimidine deoxyribonucleosides salvage, the deoxyribonucleosides are imported into the cell and phosphorylated by deoxyribonucleoside kinases at the 5' position. The monophosphates are then phosphorylated further to form the triphosphates that are required for DNA synthesis, as described in this pathway. dTMP is phosphorylated to the diphosphate form by a specific dTMP kinase (EC 2.7.4.9), while dCMP is phosphorylated in eukaryotes by the bifunctional UMP/CMP kinase (EC 2.7.4.14) and in prokaryotes by a dedicated (d)CMP kinase (EC 2.7.4.25). Both diphosphates, dUDP and dCDP, are phosphorylated to the triphosphate forms by the broad-substrate range nucleoside-diphosphate kinase (EC 2.7.4.6).

Reaction steps:
1. ATP + dCMP => ADP + dCDP (EC 2.7.4.25, 2.7.4.14, 2.7.4.13; RXN-7913)
   no enzyme is linked to this step in the database
2. ATP + dCDP => ADP + dCTP (EC 2.7.4.6; DCDPKIN-RXN)
   no enzyme is linked to this step in the database
3. ATP + dTMP => ADP + dTDP (EC 2.7.4.12, 2.7.4.13, 2.7.4.9; DTMPKI-RXN)
   enzyme: dTMP kinase, encoded by Oropetium_20150105_10402, Oropetium_20150105_22248
4. ATP + dTDP => ADP + dTTP (EC 2.7.4.6; DTDPKIN-RXN)
   no enzyme is linked to this step in the database

Genes (2): Oropetium_20150105_10402, Oropetium_20150105_22248
